Pathway: Lysine biosynthesis - Desulfitobacterium dehalogenans
KEGG pathway ddh00300
Organism: Desulfitobacterium dehalogenans (Prokaryotes > Bacteria > Clostridia > Desulfitobacterium)
The steps and any description are KEGG's general ones. This genome's genes are matched to them by orthology.
Class: Metabolism > Amino acid metabolism

[Lysine biosynthesis, DAP aminotransferase pathway, aspartate => lysine (module M00527, complete in this genome)]
1) L-Aspartate => 4-Phospho-L-aspartate. ATP + L-Aspartate <=> ADP + 4-Phospho-L-aspartate (R00480, EC 2.7.2.4). Catalysed by aspartate kinase: Desde_2711, Desde_3066.
2) 4-Phospho-L-aspartate => L-Aspartate 4-semialdehyde. L-Aspartate 4-semialdehyde + Orthophosphate + NADP+ <=> 4-Phospho-L-aspartate + NADPH + H+ (R02291, EC 1.2.1.11). Catalysed by aspartate-semialdehyde dehydrogenase: Desde_3067.
3) L-Aspartate 4-semialdehyde => (2S,4S)-4-Hydroxy-2,3,4,5-tetrahydrodipicolinate. L-Aspartate 4-semialdehyde + Pyruvate <=> (2S,4S)-4-Hydroxy-2,3,4,5-tetrahydrodipicolinate + H2O (R10147, EC 4.3.3.7). Catalysed by 4-hydroxy-tetrahydrodipicolinate synthase: Desde_0758, Desde_3065.
4) (2S,4S)-4-Hydroxy-2,3,4,5-tetrahydrodipicolinate => 2,3,4,5-Tetrahydrodipicolinate. 2,3,4,5-Tetrahydrodipicolinate + NAD+ + H2O <=> (2S,4S)-4-Hydroxy-2,3,4,5-tetrahydrodipicolinate + NADH + H+ (R04198, EC 1.17.1.8). Catalysed by 4-hydroxy-tetrahydrodipicolinate reductase: Desde_3070. Alternatively: 2,3,4,5-Tetrahydrodipicolinate + NADP+ + H2O <=> (2S,4S)-4-Hydroxy-2,3,4,5-tetrahydrodipicolinate + NADPH + H+ (R04199, EC 1.17.1.8). Catalysed by 4-hydroxy-tetrahydrodipicolinate reductase: Desde_3070.
5) 2,3,4,5-Tetrahydrodipicolinate <=> LL-2,6-Diaminoheptanedioate. LL-2,6-Diaminoheptanedioate + 2-Oxoglutarate <=> 2,3,4,5-Tetrahydrodipicolinate + L-Glutamate + H2O (R07613, EC 2.6.1.83). Catalysed by LL-diaminopimelate aminotransferase: Desde_2567, Desde_3918.
6) LL-2,6-Diaminoheptanedioate <=> meso-2,6-Diaminoheptanedioate (R02735, EC 5.1.1.7). Catalysed by diaminopimelate epimerase: Desde_3348.
7) meso-2,6-Diaminoheptanedioate => L-Lysine. meso-2,6-Diaminoheptanedioate <=> L-Lysine + CO2 (R00451, EC 4.1.1.20). Catalysed by diaminopimelate decarboxylase: Desde_4169.

[Lysine biosynthesis, succinyl-DAP pathway, aspartate => lysine (module M00016, partly present)]
1) L-Aspartate => 4-Phospho-L-aspartate. Reaction R00480 (Desde_2711, Desde_3066), as in step 1 of module M00527.
2) 4-Phospho-L-aspartate => L-Aspartate 4-semialdehyde. Reaction R02291 (Desde_3067), as in step 2 of module M00527.
3) L-Aspartate 4-semialdehyde => (2S,4S)-4-Hydroxy-2,3,4,5-tetrahydrodipicolinate. Reaction R10147 (Desde_0758, Desde_3065), as in step 3 of module M00527.
4) (2S,4S)-4-Hydroxy-2,3,4,5-tetrahydrodipicolinate => 2,3,4,5-Tetrahydrodipicolinate. Reaction R04198 (Desde_3070), as in step 4 of module M00527. Alternatively: Reaction R04199 (Desde_3070), as in step 4 of module M00527.
5) 2,3,4,5-Tetrahydrodipicolinate => N-Succinyl-2-L-amino-6-oxoheptanedioate. Reaction R04365. No gene is listed for this step.
6) N-Succinyl-2-L-amino-6-oxoheptanedioate <=> N-Succinyl-LL-2,6-diaminoheptanedioate. N-Succinyl-LL-2,6-diaminoheptanedioate + 2-Oxoglutarate <=> N-Succinyl-2-L-amino-6-oxoheptanedioate + L-Glutamate (R04475, EC 2.6.1.17). Catalysed by acetylornithine/N-succinyldiaminopimelate aminotransferase: Desde_0641.
7) N-Succinyl-LL-2,6-diaminoheptanedioate => LL-2,6-Diaminoheptanedioate. N-Succinyl-LL-2,6-diaminoheptanedioate + H2O <=> Succinate + LL-2,6-Diaminoheptanedioate (R02734, EC 3.5.1.18). Catalysed by succinyl-diaminopimelate desuccinylase: Desde_2228.
8) LL-2,6-Diaminoheptanedioate <=> meso-2,6-Diaminoheptanedioate. Reaction R02735 (Desde_3348), as in step 6 of module M00527.
9) meso-2,6-Diaminoheptanedioate => L-Lysine. Reaction R00451 (Desde_4169), as in step 7 of module M00527.

[Further reactions]
  2-Oxoadipate <=> L-2-Aminoadipate. L-2-Aminoadipate + 2-Oxoglutarate <=> 2-Oxoadipate + L-Glutamate (R01939, EC 2.6.1.39). Catalysed by 2-aminoadipate transaminase: Desde_2754.
  L-2-Amino-6-oxoheptanedioate <=> meso-2,6-Diaminoheptanedioate. meso-2,6-Diaminoheptanedioate + NADP+ + H2O <=> L-2-Amino-6-oxoheptanedioate + Ammonia + NADPH + H+ (R02755, EC 1.4.1.16). Catalysed by diaminopimelate dehydrogenase: Desde_0169.
  L-Lysine <=> (2R,3R)-3-Methylornithine (R10010, EC 5.4.99.58). Catalysed by methylornithine synthase: Desde_0574.
  (2R,3R)-3-Methylornithine + L-Lysine => (2R,3R)-3-Methylornithinyl-N6-lysine. L-Lysine + (2R,3R)-3-Methylornithine + ATP <=> (2R,3R)-3-Methylornithinyl-N6-lysine + Products of ATP breakdown (R10011, EC 6.3.2.59). Catalysed by 3-methylornithine--L-lysine ligase: Desde_0575.
  (2R,3R)-3-Methylornithinyl-N6-lysine => (2R,3R)-3-Methylglutamyl-5-semialdehyde-N6-lysine. (2R,3R)-3-Methylornithinyl-N6-lysine + NAD+ + H2O <=> (2R,3R)-3-Methylglutamyl-5-semialdehyde-N6-lysine + Ammonia + NADH + H+ (R10012, EC 1.4.1.-). Catalysed by 3-methylornithyl-N6-L-lysine dehydrogenase: Desde_0576.
  meso-2,6-Diaminoheptanedioate => UDP-N-acetylmuramoyl-L-alanyl-gamma-D-glutamyl-meso-2,6-diaminopimelate. ATP + UDP-N-acetylmuramoyl-L-alanyl-D-glutamate + meso-2,6-Diaminoheptanedioate <=> ADP + Orthophosphate + UDP-N-acetylmuramoyl-L-alanyl-gamma-D-glutamyl-meso-2,6-diaminopimelate (R02788, EC 6.3.2.13). Catalysed by UDP-N-acetylmuramoyl-L-alanyl-D-glutamate--2,6-diaminopimelate ligase: Desde_3455.
  UDP-N-acetylmuramoyl-L-alanyl-gamma-D-glutamyl-meso-2,6-diaminopimelate => UDP-N-acetylmuramoyl-L-alanyl-D-glutamyl-6-carboxy-L-lysyl-D-alanyl-D-alanine. ATP + UDP-N-acetylmuramoyl-L-alanyl-gamma-D-glutamyl-meso-2,6-diaminopimelate + D-Alanyl-D-alanine <=> ADP + Orthophosphate + UDP-N-acetylmuramoyl-L-alanyl-D-glutamyl-6-carboxy-L-lysyl-D-alanyl-D-alanine (R04617, EC 6.3.2.10). Catalysed by UDP-N-acetylmuramoyl-tripeptide--D-alanyl-D-alanine ligase: Desde_3454.
  L-Homoserine <=> L-Aspartate 4-semialdehyde. L-Homoserine + NAD+ <=> L-Aspartate 4-semialdehyde + NADH + H+ (R01773, EC 1.1.1.3). Catalysed by homoserine dehydrogenase: Desde_1306, Desde_1970.
  L-Homoserine <=> L-Aspartate 4-semialdehyde. L-Homoserine + NADP+ <=> L-Aspartate 4-semialdehyde + NADPH + H+ (R01775, EC 1.1.1.3). Catalysed by homoserine dehydrogenase: Desde_1306, Desde_1970.

[Compounds on the reference map, across all species]
Acetyl-CoA; 2-Oxoglutarate; L-Lysine; L-Aspartate; L-Homoserine; 2-Oxoadipate; L-Aspartate 4-semialdehyde; N6-(L-1,3-Dicarboxypropyl)-L-lysine; LL-2,6-Diaminoheptanedioate; meso-2,6-Diaminoheptanedioate; L-2-Aminoadipate; (R)-2-Hydroxybutane-1,2,4-tricarboxylate; 4-Phospho-L-aspartate; L-2-Amino-6-oxoheptanedioate; 2,3,4,5-Tetrahydrodipicolinate; (Z)-But-1-ene-1,2,4-tricarboxylate; L-2-Aminoadipate 6-semialdehyde; N6-Acetyl-LL-2,6-diaminoheptanedioate; N-Succinyl-LL-2,6-diaminoheptanedioate; N-Succinyl-2-L-amino-6-oxoheptanedioate; UDP-N-acetylmuramoyl-L-alanyl-gamma-D-glutamyl-meso-2,6-diaminopimelate; UDP-N-acetylmuramoyl-L-alanyl-D-glutamyl-6-carboxy-L-lysyl-D-alanyl-D-alanine; alpha-Aminoadipoyl-S-acyl enzyme; N-Acetyl-L-2-amino-6-oxopimelate; L-2-Aminoadipate adenylate; Homoisocitrate; L-Pyrrolysine; LysW-gamma-L-alpha-aminoadipate; LysW-gamma-L-alpha-aminoadipyl 6-phosphate; LysW-gamma-L-alpha-aminoadipate 6-semialdehyde; LysW-gamma-L-lysine; (2S,4S)-4-Hydroxy-2,3,4,5-tetrahydrodipicolinate; (2R,3R)-3-Methylornithine; (2R,3R)-3-Methylornithinyl-N6-lysine; (2R,3R)-3-Methylglutamyl-5-semialdehyde-N6-lysine

[Modules complete in this genome]
  Lysine biosynthesis, DAP dehydrogenase pathway, aspartate => lysine (M00526)
  Lysine biosynthesis, DAP aminotransferase pathway, aspartate => lysine (M00527)

[Related pathways]
  Glycolysis / Gluconeogenesis; Citrate cycle (TCA cycle); Alanine, aspartate and glutamate metabolism; Glycine, serine and threonine metabolism; Lysine degradation; Peptidoglycan biosynthesis; Pyruvate metabolism
